Butanoate metabolism in Soehngenia longivitae

Class: Lipid metabolism. Proteins placed by automatic annotation (unreviewed entries).

Other members. Genes: E4100_07500 (A0A4Z0D493)
